EMBL GEMs Roseovarius azorensis DSM 100674: Other Amino Acid Metabolism
Organism: Roseovarius azorensis DSM 100674
3 reactions and 5 genes.
The model file names no subsystems; reactions are grouped by the subsystem or pathway that their identifiers have in BiGG, VMH, KEGG or MetaCyc, so a group may be only a fragment of its pathway.

1. Choline dehydrogenase (CHOLD), EC 1.1.1.1
   Choline + NAD+ → Betaine aldehyde + H+ + NADH  (cytosol)
   Genes: WP_093034787.1 or WP_093039266.1

2. D amino acid oxidase (DALAOX), EC 1.4.3.3
   D-Alanine + H2O + O2 → Hydrogen peroxide + Ammonium + Pyruvate  (cytosol)
   Genes: WP_093036695.1

3. G glutamyltransferase (GTMLT), EC 2.3.2.2
   L-Alanine + Reduced glutathione → Cys-Gly + 5 L Glutamyl L alanine  (cytosol)
   Genes: WP_093036374.1 and WP_093039177.1

Genes: WP_093034787.1, WP_093039266.1, WP_093036695.1, WP_093036374.1, WP_093039177.1